EMBL GEMs Brevundimonas vesicularis FDAARGOS 289: Threonine and Lysine Metabolism
Organism: Brevundimonas vesicularis FDAARGOS 289
13 reactions and 15 genes.
The model file names no subsystems; reactions are grouped by the subsystem or pathway that their identifiers have in BiGG, VMH, KEGG or MetaCyc, so a group may be only a fragment of its pathway.

reaction | equation | compartment | EC | gene rule | PMID
ASPK: Aspartate kinase | L-Aspartate + ATP ⇌ 4-Phospho-L-aspartate + ADP | cytosol | 2.7.2.4 | CEP68_RS26680 or CEP68_RS28345 | -
ASAD: Aspartate-semialdehyde dehydrogenase | L-Aspartate 4-semialdehyde + NADP+ + Phosphate ⇌ 4-Phospho-L-aspartate + H+ + NADPH | cytosol | 1.2.1.11 | CEP68_RS23730 or CEP68_RS23405 | -
ATHRDHr: L-allo-threonine dehydrogenase | L-Allo-threonine + NADP+ ⇌ L-2-Amino-3-oxobutanoate + H+ + NADPH | cytosol | 1.1.1.381 | CEP68_RS18410 or CEP68_RS32430 | -
HSDy: Homoserine dehydrogenase (NADPH) | L-Homoserine + NADP+ ⇌ L-Aspartate 4-semialdehyde + H+ + NADPH | cytosol | 1.1.1.3 | CEP68_RS28345 | -
DHDPS: Dihydrodipicolinate synthase | L-Aspartate 4-semialdehyde + Pyruvate → 2,3-Dihydrodipicolinate + H+ + 2 H2O | cytosol | - | dapA | -
DHDPRy: Dihydrodipicolinate reductase (NADPH) | 2,3-Dihydrodipicolinate + H+ + NADPH → NADP+ + 2,3,4,5-Tetrahydrodipicolinate | cytosol | 1.3.1.26 | dapB | -
THDPS: Tetrahydrodipicolinate succinylase | H2O + Succinyl-CoA + 2,3,4,5-Tetrahydrodipicolinate → CoA + N-Succinyl-2-L-amino-6-oxoheptanedioate | cytosol | 2.3.1.117 | dapD | -
SDPTA: Succinyldiaminopimelate transaminase | 2-Oxoglutarate + N-Succinyl-LL-2,6-diaminoheptanedioate ⇌ L-Glutamate + N-Succinyl-2-L-amino-6-oxoheptanedioate | cytosol | 2.6.1.17 | CEP68_RS22680 | -
HSK: Homoserine kinase | ATP + L-Homoserine → ADP + H+ + O-Phospho-L-homoserine | cytosol | 2.7.1.39 | thrB | -
THRS: Threonine synthase | H2O + O-Phospho-L-homoserine → Phosphate + L-Threonine | cytosol | 4.2.3.1 | WP_088582934.1 | -
SDPDS: Succinyl-diaminopimelate desuccinylase | H2O + N-Succinyl-LL-2,6-diaminoheptanedioate → LL-2,6-Diaminoheptanedioate + Succinate | cytosol | 3.5.1.18 | dapE | -
DAPE: Diaminopimelate epimerase | LL-2,6-Diaminoheptanedioate ⇌ Meso-2,6-Diaminoheptanedioate | cytosol | 5.1.1.7 | WP_088582594.1 | -
DAPDC: Diaminopimelate decarboxylase | Meso-2,6-Diaminoheptanedioate + H+ → CO2 + L-Lysine | cytosol | 4.1.1.20 | lysA | -